Biotin biosynthesis in Virgisporangium aurantiacum

Class: Cofactor biosynthesis. Proteins placed by automatic annotation (unreviewed entries).

Sub-pathway: biotin from 7,8-diaminononanoate
Step 1 of 2: dethiobiotin synthase (EC 6.3.3.3). Genes: bioD (Vau01_058540, A0A8J3Z8J5)
  (7R,8S)-7,8-diammoniononanoate + CO2 + ATP = (4R,5S)-dethiobiotin + ADP + phosphate + 3 H(+) [RHEA:15805]
